Pathway: Biotin metabolism - Brevibacillus choshinensis
KEGG pathway bchs00780
Organism: Brevibacillus choshinensis (Prokaryotes > Bacteria > Bacilli > Brevibacillus)
Projected from a reference pathway through KEGG orthologs, so not all of it need apply to this organism.
Only part of this genome's gene assignments is listed here.
Class: Metabolism > Metabolism of cofactors and vitamins

Biotin (vitamin H or vitamin B7) is the essential cofactor of biotin-dependent carboxylases, such as pyruvate carboxylase and acetyl-CoA carboxylase. Mammals cannot synthesize biotin, while in bacteria, fungi, and plants it is synthesized from pimelate thioester through different pathways. In E. coli and many organisms, pimelate thioester is derived from malonyl-ACP. The pathway starts with the methylation to malonyl-ACP methyl ester, followed by the fatty acid chain elongation cycle to form pimeloyl-ACP methyl ester, which is then demethylated to form pimeloyl-ACP. Pimeloyl-ACP is converted to biotin through the final four steps in the biotin bicyclic ring assembly, which are conserved among biotin-producing organisms. In B. subtilis, biotin is derived from pimeloyl-ACP formed by oxidative cleavage of long-chain acyl-ACPs. Some bacteria synthesize biotin from pimeloyl-CoA derived from pimelate. Biotin is covalently attached to biotin-dependent carboxylase by biotin protein ligase, also known as holocarboxylase synthase in mammals, to form an active holocarboxylase. After degradation of the biotinylated carboxylase into biocytin, it is further degraded by biotinidase to release free biotin, which is recycled in holocarboxylase synthesis. Biotin is catabolized by beta-oxidation of the valeric acid side chain or oxidation of sulfur in the heterocyclic ring.

Pimeloyl-ACP biosynthesis, BioC-BioH pathway, malonyl-ACP => pimeloyl-ACP (module M00572, complete in this genome):
Step 1: Malonyl-[acyl-carrier protein] => Malonyl-[acp] methyl ester. S-Adenosyl-L-methionine + Malonyl-[acyl-carrier protein] <=> S-Adenosyl-L-homocysteine + Malonyl-[acp] methyl ester (R09543, EC 2.1.1.197). Catalysed by malonyl-CoA O-methyltransferase: bioC (JNE38_28775).
Step 2: Malonyl-[acp] methyl ester => 3-Ketoglutaryl-[acp] methyl ester. Malonyl-[acp] methyl ester + Malonyl-[acyl-carrier protein] <=> 3-Ketoglutaryl-[acp] methyl ester + CO2 + Acyl-carrier protein (R10115, EC 2.3.1.179). Catalysed by 3-oxoacyl-[acyl-carrier-protein] synthase II: fabF (JNE38_18160), fabF (JNE38_22905).
Step 3: 3-Ketoglutaryl-[acp] methyl ester => 3-Hydroxyglutaryl-[acp] methyl ester. 3-Ketoglutaryl-[acp] methyl ester + NADPH + H+ <=> 3-Hydroxyglutaryl-[acp] methyl ester + NADP+ (R10116, EC 1.1.1.100). Catalysed by 3-oxoacyl-[acyl-carrier protein] reductase: JNE38_04115, JNE38_06315, JNE38_07735, fabG (JNE38_08250), JNE38_10315, JNE38_10350, JNE38_13070, JNE38_13490, JNE38_16175, JNE38_16210, JNE38_17550, fabG (JNE38_18170), JNE38_20020, JNE38_29640, JNE38_30200.
Step 4: 3-Hydroxyglutaryl-[acp] methyl ester => Enoylglutaryl-[acp] methyl ester. 3-Hydroxyglutaryl-[acp] methyl ester <=> Enoylglutaryl-[acp] methyl ester + H2O (R10117, EC 4.2.1.59). Catalysed by 3-hydroxyacyl-[acyl-carrier-protein] dehydratase: fabZ (JNE38_28595).
Step 5: Enoylglutaryl-[acp] methyl ester => Glutaryl-[acp] methyl ester. Enoylglutaryl-[acp] methyl ester + NADPH + H+ <=> Glutaryl-[acp] methyl ester + NADP+ (R10118, EC 1.3.1.10). Catalysed by enoyl-[acyl-carrier protein] reductase I: fabI (JNE38_20925).
Step 6: Glutaryl-[acp] methyl ester => 3-Ketopimeloyl-[acp] methyl ester. Glutaryl-[acp] methyl ester + Malonyl-[acyl-carrier protein] <=> 3-Ketopimeloyl-[acp] methyl ester + CO2 + Acyl-carrier protein (R10119, EC 2.3.1.179). Catalysed by 3-oxoacyl-[acyl-carrier-protein] synthase II: fabF.
Step 7: 3-Ketopimeloyl-[acp] methyl ester => 3-Hydroxypimeloyl-[acp] methyl ester. 3-Ketopimeloyl-[acp] methyl ester + NADPH + H+ <=> 3-Hydroxypimeloyl-[acp] methyl ester + NADP+ (R10120, EC 1.1.1.100). Catalysed by 3-oxoacyl-[acyl-carrier protein] reductase: JNE38_04115, JNE38_06315, JNE38_07735, fabG, JNE38_10315, JNE38_10350, JNE38_13070, JNE38_13490, JNE38_16175, JNE38_16210, JNE38_17550, JNE38_20020, JNE38_29640, JNE38_30200.
Step 8: 3-Hydroxypimeloyl-[acp] methyl ester => Enoylpimeloyl-[acp] methyl ester. 3-Hydroxypimeloyl-[acp] methyl ester <=> Enoylpimeloyl-[acp] methyl ester + H2O (R10121, EC 4.2.1.59). Catalysed by 3-hydroxyacyl-[acyl-carrier-protein] dehydratase: fabZ.
Step 9: Enoylpimeloyl-[acp] methyl ester => Pimeloyl-[acyl-carrier protein] methyl ester. Enoylpimeloyl-[acp] methyl ester + NADPH + H+ <=> Pimeloyl-[acyl-carrier protein] methyl ester + NADP+ (R10122, EC 1.3.1.10). Catalysed by enoyl-[acyl-carrier protein] reductase I: fabI.
Step 10: Pimeloyl-[acyl-carrier protein] methyl ester => Pimeloyl-[acyl-carrier protein]. Pimeloyl-[acyl-carrier protein] methyl ester + H2O <=> Pimeloyl-[acyl-carrier protein] + Methanol (R09725, EC 3.1.1.85). Catalysed by pimeloyl-[acyl-carrier protein] methyl ester esterase: JNE38_28780.

Biotin biosynthesis, pimeloyl-ACP/CoA => biotin (module M00123, complete in this genome):
Step 1: Pimeloyl-[acyl-carrier protein] => 8-Amino-7-oxononanoate. Pimeloyl-[acyl-carrier protein] + L-Alanine <=> 8-Amino-7-oxononanoate + Acyl-carrier protein + CO2 (R10124, EC 2.3.1.47). Catalysed by 8-amino-7-oxononanoate synthase: bioF (JNE38_28785).
Step 2: New starting compound: Pimeloyl-CoA => 8-Amino-7-oxononanoate. Pimeloyl-CoA + L-Alanine <=> 8-Amino-7-oxononanoate + CoA + CO2 (R03210, EC 2.3.1.47). Catalysed by 8-amino-7-oxononanoate synthase: bioF.
Step 3: 8-Amino-7-oxononanoate => 7,8-Diaminononanoate. S-Adenosyl-L-methionine + 8-Amino-7-oxononanoate <=> S-Adenosyl-4-methylthio-2-oxobutanoate + 7,8-Diaminononanoate (R03231, EC 2.6.1.62). Catalysed by adenosylmethionine---8-amino-7-oxononanoate aminotransferase: bioA (JNE38_28800).
Step 4: 7,8-Diaminononanoate => Dethiobiotin. ATP + 7,8-Diaminononanoate + CO2 <=> ADP + Orthophosphate + Dethiobiotin (R03182, EC 6.3.3.3). Catalysed by dethiobiotin synthetase: bioD (JNE38_28795).
Step 5: Dethiobiotin => Biotin. Dethiobiotin + Sulfur donor + 2 S-Adenosyl-L-methionine + 2 e- + 2 H+ <=> Biotin + 2 L-Methionine + 2 5'-Deoxyadenosine (R01078, EC 2.8.1.6). Catalysed by biotin synthase: bioB (JNE38_28790).

Further reactions:
  8-Amino-7-(carboxyamino)nonanoate => Dethiobiotin. 8-Amino-7-(carboxyamino)nonanoate + ATP <=> Dethiobiotin + ADP + Orthophosphate (R12934, EC 6.3.3.3). Catalysed by dethiobiotin synthetase: bioD.
  Biotin => Biotinyl-5'-AMP. ATP + Biotin <=> Diphosphate + Biotinyl-5'-AMP (R01074, EC 6.3.4.15). Catalysed by BirA family transcriptional regulator, biotin operon repressor / biotin---[acetyl-CoA-carboxylase] ligase: JNE38_12940.
  Biotinyl-5'-AMP => Holo-[carboxylase]. Biotinyl-5'-AMP + Apo-[carboxylase] <=> AMP + Holo-[carboxylase] (R05145, EC 6.3.4.15). Catalysed by BirA family transcriptional regulator, biotin operon repressor / biotin---[acetyl-CoA-carboxylase] ligase: JNE38_12940.

Modules complete in this genome:
  Biotin biosynthesis, pimeloyl-ACP/CoA => biotin (M00123)
  Pimeloyl-ACP biosynthesis, BioC-BioH pathway, malonyl-ACP => pimeloyl-ACP (M00572)
